L-valine degradation in Salmo trutta

Class: Amino-acid degradation. Proteins placed by automatic annotation (unreviewed entries).

Member: 3-hydroxyisobutyrate dehydrogenase (EC 1.1.1.31). Genes: HIBADH (A0A674C5Y8), hibadha (A0A674E9L0)
  3-hydroxy-2-methylpropanoate + NAD(+) = 2-methyl-3-oxopropanoate + NADH + H(+) [RHEA:17681]
Member: 3-hydroxyisobutyryl-CoA hydrolase (EC 3.1.2.4). Genes: HIBCH (A0A673YLT3)
  3-hydroxy-2-methylpropanoyl-CoA + H2O = 3-hydroxy-2-methylpropanoate + CoA + H(+) [RHEA:20888]
